Tyrosine metabolism - Flagellimonas aurea
KEGG pathway faw00350
Organism: Flagellimonas aurea (Prokaryotes > Bacteria > Bacteroidota > Flagellimonas)
Derived from the reference map by orthology, which does not show that the pathway is active here.
Only part of this genome's gene assignments is listed here.
Class: Metabolism > Amino acid metabolism

Reactions
* L-Tyrosine <=> 3-(4-Hydroxyphenyl)pyruvate. L-Tyrosine + 2-Oxoglutarate <=> 3-(4-Hydroxyphenyl)pyruvate + L-Glutamate (R00734, EC 2.6.1.1). Catalysed by aspartate aminotransferase: ABWH94_19495.
* 4-Fumarylacetoacetate => Acetoacetate + Fumarate. Acetoacetate + Fumarate <=> 4-Fumarylacetoacetate + H2O (R01364, EC 3.7.1.2). Catalysed by fumarylacetoacetase: fahA (ABWH94_01175).
